Protein modification > phosphorylation > STE protein kinase superfamily > protein kinase (MAPKK)
Micromonas commoda, MapMan bin assignment (PLAZA 5.0)

Identifier: 18.4.2.1
Parent bin: Protein modification > phosphorylation > STE protein kinase superfamily

Genes assigned to this bin (1):
- MCO15G009
